A KEGG organism pathway
Organism: Heterocephalus glaber (naked mole-rat) (Eukaryotes > Animals > Mammals > Rodents)
Genes are placed on KEGG's reference pathway by orthology. The organism may not use every step.

Interactions and regulation (reference wiring, genes placed by orthology):
* Il25 activates the complex of Il17ra + Il17rb.
* The complex of Il17ra + Il17rb activates Tradd and the complex of Traf6 + Traf3ip2.
* Tradd activates Fadd.
* Fadd activates Casp3 group (Casp3, Casp8, LOC101696390, 101723884 [CASP3]).
* The complex of Traf6 + Traf3ip2 indirectly activates Nfkb1/Rela and Fos group (Fos, Fosb, Jun, Jund, Fosl1).
* Fos group induces expression of Il4, Il5, Il13, Ccl17 and Ccl11.
* Nfkb1/Rela induces expression of Il4, Il5, Il13, Ccl17 and Ccl11.
* Traf3ip2 activates Il17a and Il17ra.
* Il17a activates the complex of Il17ra + Il17rc.
* The complex of Il17ra + Il17rc indirectly activates Mapk1/Mapk3 and Gsk3b.
* The complex of Il17ra + Il17rc binds Traf3ip2.
* Traf3ip2 activates the complex of Traf5 + Traf2.
* Traf3ip2 activates Traf6 by ubiquitination.
* Traf6 activates the complex of Map3k7 + Tab3 + Tab2 and Cebpb.
* Traf6 indirectly activates Mapk11 group (Mapk11, Mapk12, Mapk13, Mapk14, Mapk9, Mapk8, Mapk10, Mapk1, Mapk3, Mapk6, Mapk4, Mapk7, Mapk15).
* The complex of Map3k7 + Tab3 + Tab2 activates the complex of Ikbkb + Chuk + Ikbkg by phosphorylation.
* The complex of Ikbkb + Chuk + Ikbkg phosphorylates Nfkbia.
* Mapk11 group activates Fos group.
* Fos group induces expression of Cxcl1, Cxcl6, Cxcl8, Cxcl10, Ccl2, Ccl20, Il6, Tnf, Ptgs2, Csf3, Csf2, Muc5b/Muc5ac, S100a8/101724213 [S100A8], S100a9, 101702190 [LCN2] group (101702190 [LCN2], 106009759 [LCN2], 101703972 [LCN2], 106009760 [LCN2], 101705027 [LCN2], 101710688 [LCN2], 101709616 [LCN2], 101702539 [LCN2], 101706847 [LCN2], 101711038 [LCN2]), Mmp1, Mmp3/101702569 [MMP3], Mmp9 and Mmp13.
* Cebpb induces expression of Cxcl1, Cxcl6, Cxcl8, Cxcl10, Ccl2, Ccl20, Il6, Tnf, Ptgs2, Csf3, Csf2, Muc5b/Muc5ac, S100a8/101724213 [S100A8], S100a9, 101702190 [LCN2] group, Mmp1, Mmp3/101702569 [MMP3], Mmp9 and Mmp13.
* The complex of Traf5 + Traf2 activates Elavl1.
* The complex of Traf5 + Traf2 inhibits Srsf1.
* Gsk3b inhibits Cebpb by phosphorylation.
* Mapk1/Mapk3 inhibits Cebpb by phosphorylation.
* Traf3 inhibits the complex of Il17ra + Il17rc.
* The complex of Tnfaip3/101707330 [TNFAIP3] + Anapc5 inhibits Traf6.
* The complex of Tnfaip3/101707330 [TNFAIP3] + Anapc5 binds the complex of Il17ra + Il17rc.
* Tbk1 inhibits Traf3ip2 by phosphorylation.
* Nfkb1/Rela induces expression of Cxcl1, Cxcl6, Cxcl8, Cxcl10, Ccl2, Ccl20, Il6, Tnf, Ptgs2, Csf3, Csf2, Muc5b/Muc5ac, S100a8/101724213 [S100A8], S100a9, 101702190 [LCN2] group, Mmp1, Mmp3/101702569 [MMP3], Mmp9 and Mmp13.
* Nfkb1/Rela dissociates from Nfkbia.
* Il17f activates the complex of Il17ra + Il17rc.
* Traf4 inhibits Traf3ip2.
* Ikbke activates Traf3ip2 by phosphorylation.
* Usp25 inhibits Traf6 and the complex of Traf5 + Traf2.
* Il17c activates the complex of Il17ra + Il17re.
* The complex of Il17ra + Il17re activates the complex of Traf6 + Traf3ip2.
* The complex of Traf6 + Traf3ip2 indirectly activates Nfkb1/Rela and Fos group.
* Fos group induces expression of Il1b and Ifng.
* Nfkb1/Rela induces expression of Il1b and Ifng.
* Il17b activates Il17rb.
* Il17rb activates the complex of Traf6 + Traf3ip2.
* The complex of Traf6 + Traf3ip2 indirectly activates Nfkb1/Rela and Fos group.

Genes:
* Il25 (101708281): interleukin 25 [K05493]
* Il17ra (101715981): interleukin 17 receptor A [K05164]
* Il17rb (101713914): interleukin 17 receptor B [K05165]
* Tradd (101721567): TNFRSF1A associated via death domain [K03171]
* Fadd (101709972): Fas associated via death domain [K02373]
* Casp3 (101712867): caspase 3 [K02187; EC 3.4.22.56]
* LOC101696390 (101696390): caspase-3 [K02187; EC 3.4.22.56]
* 101723884: caspase-3-like [K02187; EC 3.4.22.56]
* Casp8 (101702773): caspase 8 [K04398; EC 3.4.22.61]
* Traf3ip2 (101721876): TRAF3 interacting protein 2 [K21124]
* Traf6 (101697126): TNF receptor associated factor 6 [K03175; EC 2.3.2.27]
* Nfkb1 (101696485): nuclear factor kappa B subunit 1 [K02580]
* Rela (101716738): RELA proto-oncogene, NF-kB subunit [K04735]
* Fos (101718383): Fos proto-oncogene, AP-1 transcription factor subunit [K04379]
* Fosb (101701147): FosB proto-oncogene, AP-1 transcription factor subunit [K09029]
* Jun (101722197): Jun proto-oncogene, AP-1 transcription factor subunit [K04448]
* Jund (106008531): JunD proto-oncogene, AP-1 transcription factor subunit [K04449]
* Fosl1 (101707849): FOS like 1, AP-1 transcription factor subunit [K04502]
* Il4 (101706414): interleukin 4 [K05430]
* Il5 (101719528): interleukin 5 [K05428]
* Il13 (101718152): interleukin 13 [K05435]
* Ccl17 (101697698): C-C motif chemokine ligand 17 [K21083]
* Ccl11 (101698865): eotaxin [K16597]
* Il17a (101719364): interleukin 17A [K05489]
* Il17f (101696616): interleukin 17F [K05494]
* Il17rc (101701402): interleukin 17 receptor C [K05166]
* Traf3 (101718736): TNF receptor associated factor 3 [K03174]
* Anapc5 (101724399): anaphase promoting complex subunit 5 [K03352]
* 101707330: tumor necrosis factor alpha-induced protein 3-like [K11859; EC 3.4.19.12]
* Tnfaip3 (101707725): tumor necrosis factor alpha-induced protein 3 [K11859; EC 3.4.19.12]
* Hsp90aa1 (101725326): heat shock protein 90 alpha family class A member 1 [K04079]
* 101710837: heat shock protein HSP 90-alpha-like [K04079]
* 101726120: heat shock protein HSP 90-beta-like [K04079]
* Hsp90ab1 (101699803): heat shock protein 90 alpha family class B member 1 [K04079]
* Hsp90b1 (101704175): heat shock protein 90 beta family member 1 [K09487]
* Tbk1 (101713766): TANK binding kinase 1 [K05410; EC 2.7.11.10]
* Tab2 (101698406): TGF-beta activated kinase 1/MAP3K7 binding protein 2 [K04404]
* Tab3 (101718111): TGF-beta activated kinase 1/MAP3K7 binding protein 3 [K12793]
* Map3k7 (101718269): mitogen-activated protein kinase kinase kinase 7 [K04427; EC 2.7.11.25]
* Ikbkg (101712077): inhibitor of nuclear factor kappa B kinase subunit gamma [K07210]
* Chuk (101719306): conserved helix-loop-helix ubiquitous kinase [K04467; EC 2.7.11.10]
* Ikbkb (101711077): inhibitor of nuclear factor kappa B kinase subunit beta [K07209; EC 2.7.11.10]
* Nfkbia (101709256): NFKB inhibitor alpha [K04734]
* Mapk11 (101705370): mitogen-activated protein kinase 11 [K04441; EC 2.7.11.24]
* Mapk12 (101706002): mitogen-activated protein kinase 12 [K04441; EC 2.7.11.24]
* Mapk13 (101715692): mitogen-activated protein kinase 13 [K04441; EC 2.7.11.24]
* Mapk14 (106007524): mitogen-activated protein kinase 14 [K04441; EC 2.7.11.24]
* Mapk9 (101698286): mitogen-activated protein kinase 9 [K04440; EC 2.7.11.24]
* Mapk8 (101715259): mitogen-activated protein kinase 8 [K04440; EC 2.7.11.24]
* Mapk10 (101712980): mitogen-activated protein kinase 10 [K04440; EC 2.7.11.24]
* Mapk1 (101706099): mitogen-activated protein kinase 1 [K04371; EC 2.7.11.24]
* Mapk3 (101702687): mitogen-activated protein kinase 3 [K04371; EC 2.7.11.24]
* Mapk6 (101700449): mitogen-activated protein kinase 6 [K06855; EC 2.7.11.24]
* Mapk4 (101700581): mitogen-activated protein kinase 4 [K06855; EC 2.7.11.24]
* Mapk7 (101726391): mitogen-activated protein kinase 7 [K04464; EC 2.7.11.24]
* Mapk15 (101712538): mitogen-activated protein kinase 15 [K19603; EC 2.7.11.24]
* Cebpb (101698039): CCAAT/enhancer binding protein beta [K10048]
* Traf4 (101716536): TNF receptor associated factor 4 [K09848]
* Ikbke (101697947): inhibitor of nuclear factor kappa B kinase subunit epsilon [K07211; EC 2.7.11.10]
* Usp25 (101714698): ubiquitin specific peptidase 25 [K11849; EC 3.4.19.12]
* Traf5 (101704164): TNF receptor associated factor 5 [K09849]
* Traf2 (101705156): TNF receptor associated factor 2 [K03173; EC 2.3.2.27]
* Srsf1 (101699866): serine/arginine-rich splicing factor 1 [K12890]
* Srsf1 (101700593): serine/arginine-rich splicing factor 1 [K12890]
* Elavl1 (101713794): ELAV like RNA binding protein 1 [K13088]
* Gsk3b (101701301): glycogen synthase kinase 3 beta [K03083; EC 2.7.11.26]
* Cxcl1 (101705558): growth-regulated alpha protein [K05505]
* Cxcl6 (101707377): alveolar macrophage chemotactic factor [K05506]
* Cxcl8 (101707734): C-X-C motif chemokine ligand 8 [K10030]
* Cxcl10 (101717531): C-X-C motif chemokine ligand 10 [K12671]
* Ccl2 (101697988): C-C motif chemokine 2 [K14624]
* Ccl20 (101716599): C-C motif chemokine ligand 20 [K14625]
* Il6 (101702602): interleukin 6 [K05405]
* Tnf (101718432): tumor necrosis factor [K03156]
* Ptgs2 (101704771): prostaglandin-endoperoxide synthase 2 [K11987; EC 1.14.99.1]
* Csf3 (101698554): colony stimulating factor 3 [K05423]
* Csf2 (101724943): colony stimulating factor 2 [K05427]
* Muc5b (101720090): mucin 5B, oligomeric mucus/gel-forming [K13908]
* Muc5ac (101720435): mucin 5AC, oligomeric mucus/gel-forming [K13908]
* 101724213: protein S100-A15A [K21127]
* S100a8 (101719847): S100 calcium binding protein A8 [K21127]
* S100a9 (101719500): S100 calcium binding protein A9 [K21128]
* 101702190: neutrophil gelatinase-associated lipocalin-like [K21129]
* 106009759: neutrophil gelatinase-associated lipocalin-like [K21129]
* 101703972: neutrophil gelatinase-associated lipocalin-like [K21129]
* 106009760: neutrophil gelatinase-associated lipocalin-like [K21129]
* 101705027: neutrophil gelatinase-associated lipocalin-like [K21129]
* 101710688: neutrophil gelatinase-associated lipocalin-like [K21129]
* 101709616: neutrophil gelatinase-associated lipocalin [K21129]
* 101702539: neutrophil gelatinase-associated lipocalin [K21129]
* 101706847: neutrophil gelatinase-associated lipocalin-like [K21129]
* 101711038: neutrophil gelatinase-associated lipocalin-like [K21129]
* Mmp1 (101697620): matrix metallopeptidase 1 [K01388; EC 3.4.24.7]
* 101702569: stromelysin-1-like [K01394; EC 3.4.24.17]
* Mmp3 (101716622): matrix metallopeptidase 3 [K01394; EC 3.4.24.17]
* Mmp9 (101717243): matrix metallopeptidase 9 [K01403; EC 3.4.24.35]
* Mmp13 (101699013): matrix metallopeptidase 13 [K07994; EC 3.4.24.-]
* Il17c (101710295): interleukin 17C [K05491]
* Il17re (101700580): interleukin-17 receptor E [K05168]
* Il1b (101704309): interleukin 1 beta [K04519]
* Ifng (101700722): interferon gamma [K04687]
* Il17b (101714537): interleukin 17B [K05490]
* Il17d (101707249): interleukin 17D [K05492]

This pathway is IL-17 signaling pathway - Heterocephalus glaber (naked mole-rat).
KEGG pathway hgl04657
Class: Organismal Systems > Immune system

The interleukin 17 (IL-17) family, a subset of cytokines consisting of IL-17A-F, plays crucial roles in both acute and chronic inflammatory responses. IL-17A, the hallmark cytokine of the newly defined T helper 17 (TH17) cell subset, has important roles in protecting the host against extracellular pathogens, but also promotes inflammatory pathology in autoimmune disease, whereas IL-17F is mainly involved in mucosal host defense mechanisms. IL-17E (IL-25) is an amplifier of Th2 immune responses. IL-17C has biological functions similar to those of IL-17A. The functions of IL-17B and IL-17D remain largely elusive. The IL-17 family signals via their correspondent receptors and activates downstream pathways that include NF-kappaB, MAPKs and C/EBPs to induce the expression of antimicrobial peptides, cytokines and chemokines. The receptor proximal adaptor Act1 (an NF-kappaB activator 1) is considered as the master mediator in IL-17A signaling. It is likely that Act1 is a common signal adaptor also shared by other members mediated signalings in this family.

Related pathways:
* MAPK signaling pathway; Cytokine-cytokine receptor interaction; NF-kappa B signaling pathway; Apoptosis; Th17 cell differentiation
